Organism: Phyllostachys edulis
Source: MapMan bin assignment (PLAZA 5.0)

Genes assigned to this bin (3):
- PH02Gene25632
- PH02Gene17027
- PH02Gene46936

MapMan bin: Polyamine metabolism > spermidine biosynthesis > spermine synthase
Identifier: 8.2.3
Parent bin: Polyamine metabolism > spermidine biosynthesis
